A KEGG organism pathway
Organism: Marinobacter similis (Prokaryotes > Bacteria > other Gammaproteobacteria > Marinobacter)
Derived from the reference map by orthology, which does not show that the pathway is active here.

Reaction sequence 1 (genes listed for only part of it):
1) GTP => Formamidopyrimidine nucleoside triphosphate. GTP + H2O <=> Formamidopyrimidine nucleoside triphosphate (R00428, EC 3.5.4.16). Catalysed by GTP cyclohydrolase IA: AU14_18200.
2) Formamidopyrimidine nucleoside triphosphate => 2,5-Diaminopyrimidine nucleoside triphosphate. Formamidopyrimidine nucleoside triphosphate + H2O <=> 2,5-Diaminopyrimidine nucleoside triphosphate + Formate (R05046, EC 3.5.4.16). Catalysed by GTP cyclohydrolase IA: AU14_18200.
3) 2,5-Diaminopyrimidine nucleoside triphosphate <=> 2,5-Diamino-6-(5'-triphosphoryl-3',4'-trihydroxy-2'-oxopentyl)-amino-4-oxopyrimidine (R05048, EC 3.5.4.16). Catalysed by GTP cyclohydrolase IA: AU14_18200.
4) 2,5-Diamino-6-(5'-triphosphoryl-3',4'-trihydroxy-2'-oxopentyl)-amino-4-oxopyrimidine => 7,8-Dihydroneopterin 3'-triphosphate. 7,8-Dihydroneopterin 3'-triphosphate + H2O <=> 2,5-Diamino-6-(5'-triphosphoryl-3',4'-trihydroxy-2'-oxopentyl)-amino-4-oxopyrimidine (R04639, EC 3.5.4.16). Catalysed by GTP cyclohydrolase IA: AU14_18200.
5) 7,8-Dihydroneopterin 3'-triphosphate => Dihydroneopterin phosphate. Reaction R04638. No gene is listed for this step.
6) Dihydroneopterin phosphate => 7,8-Dihydroneopterin. Reaction R04621. No gene is listed for this step.
  Alternative to steps 5-6: 7,8-Dihydroneopterin 3'-triphosphate => 7,8-Dihydroneopterin. 7,8-Dihydroneopterin 3'-triphosphate + 3 H2O <=> 7,8-Dihydroneopterin + 3 Orthophosphate (R04620, EC 3.1.3.1). Catalysed by alkaline phosphatase D: AU14_06305.
7) 7,8-Dihydroneopterin => 6-(Hydroxymethyl)-7,8-dihydropterin. Reaction R03504. No gene is listed for this step.
8) 6-(Hydroxymethyl)-7,8-dihydropterin => 6-Hydroxymethyl-7,8-dihydropterin diphosphate. ATP + 6-(Hydroxymethyl)-7,8-dihydropterin <=> AMP + 6-Hydroxymethyl-7,8-dihydropterin diphosphate (R03503, EC 2.7.6.3). Catalysed by 2-amino-4-hydroxy-6-hydroxymethyldihydropteridine diphosphokinase: AU14_11880.
9) From the product of step 7: 6-(Hydroxymethyl)-7,8-dihydropterin => Dihydropteroate. Reaction R03066. No gene is listed for this step.
10) From the product of step 8: 6-Hydroxymethyl-7,8-dihydropterin diphosphate => Dihydropteroate. Reaction R03067. No gene is listed for this step.
11) Dihydropteroate => Dihydrofolate. ATP + Dihydropteroate + L-Glutamate <=> ADP + Orthophosphate + Dihydrofolate (R02237, EC 6.3.2.12, 6.3.2.17). Catalysed by dihydrofolate synthase / folylpolyglutamate synthase: AU14_01470.
12) Dihydrofolate <=> Tetrahydrofolate. Tetrahydrofolate + NAD+ <=> Dihydrofolate + NADH + H+ (R00936, EC 1.5.1.3). Catalysed by dihydrofolate reductase: AU14_08885; dihydromonapterin reductase / dihydrofolate reductase: AU14_06790. Alternatively: Tetrahydrofolate + NADP+ <=> Dihydrofolate + NADPH + H+ (R00939, EC 1.5.1.3). Catalysed by dihydrofolate reductase: AU14_08885; dihydromonapterin reductase / dihydrofolate reductase: AU14_06790.

Further reactions:
  GTP => 2,5-Diamino-6-(5-phospho-D-ribosylamino)pyrimidin-4(3H)-one. GTP + 4 H2O <=> Formate + 2,5-Diamino-6-(5-phospho-D-ribosylamino)pyrimidin-4(3H)-one + 2 Orthophosphate (R00425, EC 3.5.4.25). Catalysed by GTP cyclohydrolase II: AU14_08845; 3,4-dihydroxy 2-butanone 4-phosphate synthase / GTP cyclohydrolase II: AU14_14005.
  7-Cyano-7-carbaguanine => 7-Aminomethyl-7-carbaguanine. 7-Aminomethyl-7-carbaguanine + 2 NADP+ <=> 7-Cyano-7-carbaguanine + 2 NADPH + 2 H+ (R07605, EC 1.7.1.13). Catalysed by 7-cyano-7-deazaguanine reductase: queF (AU14_03250).
  GTP => (8S)-3',8-Cyclo-7,8-dihydroguanosine 5'-triphosphate. GTP + S-Adenosyl-L-methionine + Reduced acceptor <=> (8S)-3',8-Cyclo-7,8-dihydroguanosine 5'-triphosphate + 5'-Deoxyadenosine + L-Methionine + Acceptor (R09394, EC 4.1.99.22). Catalysed by GTP 3',8-cyclase: AU14_15280, AU14_04835.
  Molybdopterin => Adenylated molybdopterin. ATP + Molybdopterin <=> Diphosphate + Adenylated molybdopterin (R09726, EC 2.7.7.75). Catalysed by molybdopterin adenylyltransferase: AU14_15255, AU14_11415.
  Adenylated molybdopterin => Molybdoenzyme molybdenum cofactor. Adenylated molybdopterin + Molybdate <=> Molybdoenzyme molybdenum cofactor + AMP + H2O (R09735, EC 2.10.1.1). Catalysed by molybdopterin molybdotransferase: AU14_15260, AU14_11135, AU14_11410.
  7,8-Dihydroneopterin 3'-triphosphate <=> 7,8-Dihydromonapterin 3'-triphosphate (R11082, EC 5.1.99.7). Catalysed by D-erythro-7,8-dihydroneopterin triphosphate epimerase: folX (AU14_18195).
  7,8-Dihydromonapterin => 5,6,7,8-Tetrahydromonapterin. 5,6,7,8-Tetrahydromonapterin + NADP+ <=> 7,8-Dihydromonapterin + NADPH + H+ (R11019, EC 1.5.1.50). Catalysed by dihydromonapterin reductase / dihydrofolate reductase: AU14_06790.
  Dihydrofolate <=> Folate. Dihydrofolate + NAD+ <=> Folate + NADH + H+ (R02235, EC 1.5.1.3). Catalysed by dihydrofolate reductase: AU14_08885.
  Folate => Tetrahydrofolate. Tetrahydrofolate + 2 NAD+ <=> Folate + 2 NADH + 2 H+ (R00937, EC 1.5.1.3). Catalysed by dihydrofolate reductase: AU14_08885.
  Tetrahydrofolate <=> THF-L-glutamate. ATP + Tetrahydrofolate + L-Glutamate <=> ADP + Orthophosphate + THF-L-glutamate (R00942, EC 6.3.2.17). Catalysed by dihydrofolate synthase / folylpolyglutamate synthase: AU14_01470.
  Folate => Tetrahydrofolate. Tetrahydrofolate + 2 NADP+ <=> Folate + 2 NADPH + 2 H+ (R00940, EC 1.5.1.3). Catalysed by dihydrofolate reductase: AU14_08885.
  Dihydrofolate <=> Folate. Dihydrofolate + NADP+ <=> Folate + NADPH + H+ (R02236, EC 1.5.1.3). Catalysed by dihydrofolate reductase: AU14_08885.
  4a-Hydroxytetrahydrobiopterin => Dihydrobiopterin. 4a-Hydroxytetrahydrobiopterin <=> Dihydrobiopterin + H2O (R04734, EC 4.2.1.96). Catalysed by 4a-hydroxytetrahydrobiopterin dehydratase: phhB (AU14_18835).
  7,8-Dihydrobiopterin => Tetrahydrobiopterin. Tetrahydrobiopterin + NADP+ <=> 7,8-Dihydrobiopterin + NADPH + H+ (R11765, EC 1.5.1.3). Catalysed by dihydrofolate reductase: AU14_08885.
  Molybdoenzyme molybdenum cofactor => Guanylyl molybdenum cofactor. Molybdoenzyme molybdenum cofactor + GTP <=> Guanylyl molybdenum cofactor + Diphosphate (R11581, EC 2.7.7.77). Catalysed by molybdenum cofactor guanylyltransferase: AU14_11145.
  Chorismate => 4-Amino-4-deoxychorismate. Chorismate + L-Glutamine <=> 4-Amino-4-deoxychorismate + L-Glutamate (R01716, EC 2.6.1.85). Catalysed by para-aminobenzoate synthetase component I: AU14_01340.
  4-Amino-4-deoxychorismate => 4-Aminobenzoate. 4-Amino-4-deoxychorismate <=> 4-Aminobenzoate + Pyruvate (R05553, EC 4.1.3.38). Catalysed by 4-amino-4-deoxychorismate lyase: AU14_14595.
  THF-polyglutamate <=> THF-polyglutamate. ATP + THF-polyglutamate(n) + L-Glutamate <=> ADP + Orthophosphate + THF-polyglutamate(n+1) (R04241, EC 6.3.2.17). Catalysed by dihydrofolate synthase / folylpolyglutamate synthase: AU14_01470.

This pathway is Folate biosynthesis - Marinobacter similis.
KEGG pathway msx00790
Class: Metabolism > Metabolism of cofactors and vitamins
